MapMan bin: Carbohydrate metabolism > sorbitol metabolism > sorbitol dehydrogenase
Species: Helianthus annuus
Database: MapMan bin assignment (PLAZA 5.0)
Identifier: 3.5.2
Parent bin: Carbohydrate metabolism > sorbitol metabolism

Genes assigned to this bin (2):
- HanXRQChr14g0461951
- HanXRQChr07g0206791
